Acetyl-CoA biosynthesis in Providencia rustigianii DSM 4541

Class: Metabolic intermediate biosynthesis. Proteins placed by automatic annotation (unreviewed entries).

Sub-pathway: acetyl-CoA from acetate
Step 1 of 2: acetate kinase (EC 2.7.2.1). Genes: ackA (PROVRUST_07540, D1P5N2)
  acetate + ATP = acetyl phosphate + ADP [RHEA:11352]
Step 2 of 2: phosphate acetyltransferase (EC 2.3.1.8). Genes: pta (PROVRUST_07541, D1P5N3)
  acetyl-CoA + phosphate = acetyl phosphate + CoA [RHEA:19521]
